MapMan bin: RNA processing > pre-mRNA splicing > spliceosome-associated non-snRNP MOS4-associated complex (MAC) > associated components > component SYF2
Species: Miscanthus sinensis
Database: MapMan bin assignment (PLAZA 5.0)
Identifier: 16.2.5.2.7
Parent bin: RNA processing > pre-mRNA splicing > spliceosome-associated non-snRNP MOS4-associated complex (MAC) > associated components

Genes assigned to this bin (2):
- Misin19G226300
- Misin18G262500
